Receptor: bmpr1aa+acvr2aa
Organism: Danio rerio

Ligands in cell-cell communication lists:
- bmp2a: listed by CellChatDB; BMP signalling; secreted signaling; KEGG: mmu04350; PMID 26893264
- bmp2b: listed by CellChatDB; BMP signalling; secreted signaling; KEGG: mmu04350; PMID 26893264
- bmp4: listed by CellChatDB; BMP signalling; secreted signaling; KEGG: mmu04350; PMID 26893264
- bmp5: listed by CellChatDB; BMP signalling; secreted signaling; KEGG: mmu04350; PMID 26893264
- bmp6: listed by CellChatDB; BMP signalling; secreted signaling; KEGG: mmu04350; PMID 26893264
- bmp7a: listed by CellChatDB; BMP signalling; secreted signaling; KEGG: mmu04350; PMID 26893264
- bmp7b: listed by CellChatDB; BMP signalling; secreted signaling; KEGG: mmu04350; PMID 26893264
- gdf5: listed by CellChatDB; BMP signalling; secreted signaling; KEGG: mmu04350; PMID 26893264
- gdf7: listed by CellChatDB; BMP signalling; secreted signaling; KEGG: mmu04350; PMID 26893264